Pathway: D-Amino acid metabolism - Campylobacter sputorum
KEGG pathway cspf00470
Organism: Campylobacter sputorum (Prokaryotes > Bacteria > Campylobacterota > Campylobacter)
The steps and any description are KEGG's general ones. This genome's genes are matched to them by orthology.
Class: Metabolism > Metabolism of other amino acids

## Reactions
  D-Ornithine <=> 5-Amino-2-oxopentanoic acid. D-Ornithine + 2-Oxo acid <=> 5-Amino-2-oxopentanoic acid + D-Amino acid (R02459, EC 2.6.1.21). Catalysed by D-alanine transaminase: CSF_0724.
  D-Arginine <=> 5-Guanidino-2-oxopentanoate. D-Arginine + 2-Oxo acid <=> 5-Guanidino-2-oxopentanoate + D-Amino acid (R02924, EC 2.6.1.21). Catalysed by D-alanine transaminase: CSF_0724.
  L-Alanine <=> D-Alanine (R00401, EC 5.1.1.1). Catalysed by alanine racemase: alr (CSF_1327).
  D-Alanine <=> Pyruvate. D-Alanine + 2-Oxoglutarate <=> Pyruvate + D-Glutamate (R01148, EC 2.6.1.21). Catalysed by D-alanine transaminase: CSF_0724.
  D-Alanine => D-Alanyl-D-alanine. ATP + 2 D-Alanine <=> ADP + Orthophosphate + D-Alanyl-D-alanine (R01150, EC 6.3.2.4). Catalysed by D-alanine-D-alanine ligase: ddlA (CSF_0024).
  D-Alanine <=> Pyruvate. D-Amino acid + Pyruvate <=> 2-Oxo acid + D-Alanine (R01344, EC 2.6.1.21). Catalysed by D-alanine transaminase: CSF_0724.
  L-Aspartate <=> D-Aspartate (R00491, EC 5.1.1.13). Catalysed by aspartate racemase: CSF_0846, CSF_1603.
  D-Glutamine => D-Glutamate. D-Glutamine + H2O <=> D-Glutamate + Ammonia (R01579, EC 3.5.1.2). Catalysed by phosphoribosylformylglycinamidine synthase subunit PurQ / glutaminase: purQ (CSF_0666).
  D-Glutamate => UDP-N-acetylmuramoyl-L-alanyl-D-glutamate. ATP + UDP-N-acetylmuramoyl-L-alanine + D-Glutamate <=> ADP + Orthophosphate + UDP-N-acetylmuramoyl-L-alanyl-D-glutamate (R02783, EC 6.3.2.9). Catalysed by UDP-N-acetylmuramoylalanine--D-glutamate ligase: murD (CSF_0928).
  D-Phenylalanine <=> Phenylpyruvate. D-Phenylalanine + 2-Oxoglutarate <=> Phenylpyruvate + D-Glutamate (R01582, EC 2.6.1.21). Catalysed by D-alanine transaminase: CSF_0724.
  meso-2,6-Diaminoheptanedioate => L-Lysine. meso-2,6-Diaminoheptanedioate <=> L-Lysine + CO2 (R00451, EC 4.1.1.20). Catalysed by diaminopimelate decarboxylase: lysA (CSF_1469).
  D-Lysine => 6-Amino-2-oxohexanoate. D-Lysine + 2-Oxo acid <=> 6-Amino-2-oxohexanoate + D-Amino acid (R02851, EC 2.6.1.21). Catalysed by D-alanine transaminase: CSF_0724.

## Compounds on the reference map, across all species
Pyruvate; L-Glutamate; 2-Oxoglutarate; Oxaloacetate; Glycine; L-Alanine; L-Lysine; L-Aspartate; L-Arginine; L-Glutamine; L-Serine; L-Methionine; L-Ornithine; L-Phenylalanine; Acetaldehyde; L-Cysteine; D-Alanine; Putrescine; L-Histidine; L-Proline; Phenylpyruvate; L-Threonine; D-Glutamate; D-Aspartate; 5-Aminopentanoate; 2,5-Dioxopentanoate; D-Ornithine; N-Acetyl-L-glutamate; LL-2,6-Diaminoheptanedioate; meso-2,6-Diaminoheptanedioate; UDP-N-acetylmuramoyl-L-alanyl-D-glutamate; D-Lysine; D-Serine; D-Proline; D-Arginine; D-Cysteine; D-Glutamine; D-Threonine; D-Methionine; D-Alanyl-D-alanine; 5-Amino-2-oxopentanoic acid; Hydroxyproline; 4-Methylthio-2-oxobutanoic acid; Bacitracin; Cadaverine; D-Lombricine; 5-Oxo-D-proline; D-Phenylalanine; N-Phospho-D-lombricine; 6-Amino-2-oxohexanoate; 2-Amino-4-oxopentanoic acid; cis-4-Hydroxy-D-proline; 1-Pyrroline-2-carboxylate; 5-Guanidino-2-oxopentanoate; 5-D-Glutamyl-D-glutamyl-peptide; (2R,4S)-2,4-Diaminopentanoate; O-D-Alanyl-poly(ribitol phosphate); 1-Pyrroline-4-hydroxy-2-carboxylate; D-Alanyl-alanyl-poly(glycerolphosphate); (2R,5S)-2,5-Diaminohexanoate; N-Acetyl-D-phenylalanine; 2-Amino-5-oxohexanoate; Linatine; 2-Oxo-4-hydroxy-5-aminovalerate; Pyrrole-2-carboxylate; D-Histidine; Staphylopine; (2S)-2-Amino-4-{[(1R)-1-carboxy-2-(1H-imidazol-4-yl)ethyl]amino}butanoate; N-Acetyl-D-glutamate

## Related pathways
  Glycolysis / Gluconeogenesis; Citrate cycle (TCA cycle); Alanine, aspartate and glutamate metabolism; Glycine, serine and threonine metabolism; Cysteine and methionine metabolism; Lysine biosynthesis; Lysine degradation; Arginine and proline metabolism; Histidine metabolism; Phenylalanine metabolism; Peptidoglycan biosynthesis; Pyruvate metabolism
